One subsystem of EMBL GEMs Chitinophaga arvensicola DSM 3695, a genome-scale metabolic model of Chitinophaga arvensicola DSM 3695: 11 reactions and 15 genes.
The model file names no subsystems; reactions are grouped by the subsystem or pathway that their identifiers have in BiGG, VMH, KEGG or MetaCyc, so a group may be only a fragment of its pathway.

reaction | equation | compartment | EC | gene rule | PMID
2-dehydro-3-deoxy-phosphogluconate aldolase | 2-Dehydro-3-deoxy-D-gluconate 6-phosphate => Glyceraldehyde 3-phosphate + Pyruvate | cytosol | 4.1.2.55 | WP_089893315.1 | -
Transaldolase | Glyceraldehyde 3-phosphate + Sedoheptulose 7-phosphate <=> D-Erythrose 4-phosphate + D-Fructose 6-phosphate | cytosol | 2.2.1.2 | WP_089903060.1 | -
Sedoheptulose 1,7-bisphosphate D-glyceraldehyde-3-phosphate-lyase | Sedoheptulose 1,7-bisphosphate <=> Dihydroxyacetone phosphate + D-Erythrose 4-phosphate | cytosol | 4.1.2.13 | WP_089897120.1 | -
Transketolase | D-Erythrose 4-phosphate + D-Xylulose 5-phosphate <=> D-Fructose 6-phosphate + Glyceraldehyde 3-phosphate | cytosol | 2.2.1.1 | WP_089903936.1 or (WP_089891687.1 and WP_089892055.1) | -
Transketolase | Alpha-D-Ribose 5-phosphate + D-Xylulose 5-phosphate <=> Glyceraldehyde 3-phosphate + Sedoheptulose 7-phosphate | cytosol | 2.2.1.1 | WP_089903936.1 or (WP_089891687.1 and WP_089892055.1) | -
Phosphofructokinase (s7p) | ATP + Sedoheptulose 7-phosphate => ADP + H+ + Sedoheptulose 1,7-bisphosphate | cytosol | 2.7.1.11 | WP_079468763.1 | -
Glucose 6-phosphate dehydrogenase | D-Glucose 6-phosphate + NADP+ <=> 6-phospho-D-glucono-1,5-lactone + H+ + NADPH | cytosol | 1.1.1.49 | WP_089903597.1 | -
6-phosphogluconolactonase | 6-phospho-D-glucono-1,5-lactone + H2O => 6-Phospho-D-gluconate + H+ | cytosol | 3.1.1.31 | WP_089898445.1 or WP_089904521.1 | -
Phosphogluconate dehydrogenase | 6-Phospho-D-gluconate + NADP+ => CO2 + NADPH + D-Ribulose 5-phosphate | cytosol | 1.1.1.44 | WP_089903599.1 | -
Ribulose 5-phosphate 3-epimerase | D-Ribulose 5-phosphate <=> D-Xylulose 5-phosphate | cytosol | 5.1.3.1 | WP_089895971.1 | -
Ribose-5-phosphate isomerase | Alpha-D-Ribose 5-phosphate <=> D-Ribulose 5-phosphate | cytosol | 5.3.1.6 | WP_089889776.1 or WP_089898976.1 or WP_089901620.1 | -

Subsystem: Pentose phosphate pathway